Organism: Eucalyptus grandis
Source: MapMan bin assignment (MapMan 3, Phytozome 201)

SPS (3):
EUGRSUZ_E03528 XM_030626205.1 XM_030644338.1

SPP (2):
LOC104454069 LOC104446642

Subgroup 4 (1):
fructose-6-p

Subgroup 5 (1):
- glucose-6-p

Subgroup 6 (1):
- glucose-1-p

Subgroup 7 (1):
- glucose-1,6-bisp

Subgroup 8 (1):
- fructose-2,6-bisp

Subgroup 9 (1):
udp-glucose

Subgroup 10 (1):
sucrose-6-p

Subgroup 11 (1):
sucrose

MapMan bin: major CHO metabolism > synthesis > sucrose
Identifier: 2.1.1
Parent bin: major CHO metabolism > synthesis
Child terms with annotated genes: major CHO metabolism > synthesis > sucrose > SPS (3); major CHO metabolism > synthesis > sucrose > SPP (2); major CHO metabolism > synthesis > sucrose (1); major CHO metabolism > synthesis > sucrose (1); major CHO metabolism > synthesis > sucrose (1); major CHO metabolism > synthesis > sucrose (1); major CHO metabolism > synthesis > sucrose (1); major CHO metabolism > synthesis > sucrose (1); major CHO metabolism > synthesis > sucrose (1); major CHO metabolism > synthesis > sucrose (1)
